Protein export - Flagellimonas alginilytica
KEGG pathway faj03060
Organism: Flagellimonas alginilytica (Prokaryotes > Bacteria > Bacteroidota > Flagellimonas)
The steps and any description are KEGG's general ones. This genome's genes are matched to them by orthology.
Only part of this genome's gene assignments is listed here.
Class: Genetic Information Processing > Folding, sorting and degradation

Genes:
- ffs (ABTP35_16560): signal recognition particle 4.5S RNA [K01983]
- secA (ABTP35_01730): preprotein translocase subunit SecA [K03070; EC 7.4.2.8]
- secE (ABTP35_11400): preprotein translocase subunit SecE [K03073]
- secG (ABTP35_04335): preprotein translocase subunit SecG [K03075]
- secY (ABTP35_03285): preprotein translocase subunit SecY [K03076]
- lepB (ABTP35_01420): signal peptidase I [K03100; EC 3.4.21.89]
- ffh (ABTP35_03165): signal recognition particle subunit SRP54 [K03106; EC 3.6.5.4]
- ftsY (ABTP35_11765): fused signal recognition particle receptor [K03110]
- tatC (ABTP35_01675): sec-independent protein translocase protein TatC [K03118]
- yajC (ABTP35_01985): preprotein translocase subunit YajC [K03210]
- yidC (ABTP35_12185): YidC/Oxa1 family membrane protein insertase [K03217]
- secDF (ABTP35_02830): SecD/SecF fusion protein [K12257]
